# Folate biosynthesis - Corynebacterium pseudokroppenstedtii
KEGG pathway cpsk00790
Organism: Corynebacterium pseudokroppenstedtii (Prokaryotes > Bacteria > Actinomycetota > Corynebacterium)
Projected from a reference pathway through KEGG orthologs, so not all of it need apply to this organism.
Only part of this genome's gene assignments is listed here.
Class: Metabolism > Metabolism of cofactors and vitamins

## Reactions
GTP => Formamidopyrimidine nucleoside triphosphate. GTP + H2O <=> Formamidopyrimidine nucleoside triphosphate (R00428, EC 3.5.4.16). Catalysed by GTP cyclohydrolase IA: folE (Q0N40_08425).
Formamidopyrimidine nucleoside triphosphate => 2,5-Diaminopyrimidine nucleoside triphosphate. Formamidopyrimidine nucleoside triphosphate + H2O <=> 2,5-Diaminopyrimidine nucleoside triphosphate + Formate (R05046, EC 3.5.4.16). Catalysed by GTP cyclohydrolase IA: folE.
2,5-Diaminopyrimidine nucleoside triphosphate <=> 2,5-Diamino-6-(5'-triphosphoryl-3',4'-trihydroxy-2'-oxopentyl)-amino-4-oxopyrimidine (R05048, EC 3.5.4.16). Catalysed by GTP cyclohydrolase IA: folE.
2,5-Diamino-6-(5'-triphosphoryl-3',4'-trihydroxy-2'-oxopentyl)-amino-4-oxopyrimidine => 7,8-Dihydroneopterin 3'-triphosphate. 7,8-Dihydroneopterin 3'-triphosphate + H2O <=> 2,5-Diamino-6-(5'-triphosphoryl-3',4'-trihydroxy-2'-oxopentyl)-amino-4-oxopyrimidine (R04639, EC 3.5.4.16). Catalysed by GTP cyclohydrolase IA: folE.
6-(Hydroxymethyl)-7,8-dihydropterin => Dihydropteroate. 6-(Hydroxymethyl)-7,8-dihydropterin + 4-Aminobenzoate <=> Dihydropteroate + H2O (R03066, EC 2.5.1.15). Catalysed by dihydropteroate synthase: folP (Q0N40_08420).
6-Hydroxymethyl-7,8-dihydropterin diphosphate => Dihydropteroate. 6-Hydroxymethyl-7,8-dihydropterin diphosphate + 4-Aminobenzoate <=> Diphosphate + Dihydropteroate (R03067, EC 2.5.1.15). Catalysed by dihydropteroate synthase: folP.
Chorismate => 4-Amino-4-deoxychorismate. Chorismate + L-Glutamine <=> 4-Amino-4-deoxychorismate + L-Glutamate (R01716, EC 2.6.1.85). Catalysed by para-aminobenzoate synthetase component I: Q0N40_02935.
4-Amino-4-deoxychorismate => 4-Aminobenzoate. 4-Amino-4-deoxychorismate <=> 4-Aminobenzoate + Pyruvate (R05553, EC 4.1.3.38). Catalysed by 4-amino-4-deoxychorismate lyase: Q0N40_01950.
